# Proteasome - Nicrophorus vespilloides (burying beetle)
KEGG pathway nvl03050
Organism: Nicrophorus vespilloides (burying beetle) (Eukaryotes > Animals > Insects > Coleoptera)
Projected from a reference pathway through KEGG orthologs, so not all of it need apply to this organism.
Class: Genetic Information Processing > Folding, sorting and degradation

Genes:
- Rpn3 (108565137): probable 26S proteasome non-ATPase regulatory subunit 3 [K03033]
- 108569510: 26S proteasome non-ATPase regulatory subunit 9 [K06693]
- Rpn5 (108569261): 26S proteasome non-ATPase regulatory subunit 12 [K03035]
- Rpn6 (108566192): 26S proteasome non-ATPase regulatory subunit 11 [K03036]
- Rpn7 (108566675): 26S proteasome non-ATPase regulatory subunit 6 [K03037]
- Rpn8 (108557745): 26S proteasome non-ATPase regulatory subunit 7 [K03038]
- Rpn9 (108561651): 26S proteasome non-ATPase regulatory subunit 13 [K03039]
- Rpn11 (108566610): 26S proteasome non-ATPase regulatory subunit 14 [K03030]
- 108567659: 26S proteasome non-ATPase regulatory subunit 8-like [K03031]
- 108569118: 26S proteasome complex subunit DSS1-like [K10881]
- 108569470: 26S proteasome complex subunit DSS1-like [K10881]
- Rpn10 (108566957): 26S proteasome non-ATPase regulatory subunit 4 [K03029]
- Rpn1 (108559224): 26S proteasome non-ATPase regulatory subunit 2 [K03028]
- 108564600: 26S proteasome non-ATPase regulatory subunit 2-like [K03028]
- Rpn2 (108557830): 26S proteasome non-ATPase regulatory subunit 1 [K03032]
- 108560798: 26S proteasome non-ATPase regulatory subunit 1-like [K03032]
- 108563936: 26S proteasome non-ATPase regulatory subunit 1-like [K03032]
- 108564380: proteasomal ubiquitin receptor ADRM1-like isoform X1 [K06691]
- Rpt1 (108556840): 26S protease regulatory subunit 7 [K03061]
- Rpt2 (108564929): 26S protease regulatory subunit 4 [K03062]
- Rpt6 (108560178): 26S protease regulatory subunit 8 [K03066]
- Rpt4 (108563745): 26S protease regulatory subunit 10B [K03064]
- Rpt5 (108561846): 26S protease regulatory subunit 6A-B [K03065]
- 108558421: 26S protease regulatory subunit 6B [K03063]
- REG (108557863): proteasome activator complex subunit 3 isoform X1 [K06698]
- 108562480: proteasome activator complex subunit 4-like isoform X1 [K06699]
- 108569556: proteasome subunit alpha type-6-like [K02730; EC 3.4.25.1]
- Prosalpha2 (108556978): proteasome subunit alpha type-2 [K02726; EC 3.4.25.1]
- Prosalpha3 (108562603): proteasome subunit alpha type-4 [K02728; EC 3.4.25.1]
- Prosalpha4 (108560144): proteasome subunit alpha type-7-1 [K02731; EC 3.4.25.1]
- Prosalpha5 (108562875): proteasome subunit alpha type-5 [K02729; EC 3.4.25.1]
- 108562544: proteasome subunit alpha type-1-like [K02725; EC 3.4.25.1]
- Prosalpha7 (108559341): proteasome subunit alpha type-3 [K02727; EC 3.4.25.1]
- Prosbeta1 (108562883): proteasome subunit beta type-6 [K02738; EC 3.4.25.1]
- 108568260: proteasome subunit beta type-7-like [K02739; EC 3.4.25.1]
- Prosbeta3 (108569626): proteasome subunit beta type-3 [K02735; EC 3.4.25.1]
- 108564693: proteasome subunit beta type-2-like [K02734; EC 3.4.25.1]
- Prosbeta5R1 (108560525): proteasome subunit beta type-5 [K02737; EC 3.4.25.1]
- Prosbeta6 (108559967): proteasome subunit beta type-1 [K02732; EC 3.4.25.1]
- Prosbeta7 (108557920): proteasome subunit beta type-4 [K02736; EC 3.4.25.1]
- 108567167: proteasome inhibitor PI31 subunit-like [K06700]
- 108567168: proteasome inhibitor PI31 subunit-like [K06700]
- Pomp (108567717): proteasome maturation protein [K11599]
